Glutathione biosynthesis in Marinihelvus fidelis

Class: Sulfur metabolism. Proteins placed by automatic annotation (unreviewed entries).

Sub-pathway: glutathione from L-cysteine and L-glutamate
Step 2 of 2: glutathione synthase (EC 6.3.2.3). Genes: gshB (F3N42_11450, A0A5N0T7R2)
  gamma-L-glutamyl-L-cysteine + glycine + ATP = glutathione + ADP + phosphate + H(+) [RHEA:13557]
